L-threonine biosynthesis in Roseospira marina

Class: Amino-acid biosynthesis. Proteins placed by automatic annotation (unreviewed entries).

Sub-pathway: L-threonine from L-aspartate
Step 1 of 5: aspartate kinase (EC 2.7.2.4). Genes: F1188_06160 (A0A5M6IFC0)
  L-aspartate + ATP = 4-phospho-L-aspartate + ADP [RHEA:23776]
Step 2 of 5: aspartate-semialdehyde dehydrogenase (EC 1.2.1.11). Genes: asd (F1188_03320, A0A5M6IH05)
  L-aspartate 4-semialdehyde + phosphate + NADP(+) = 4-phospho-L-aspartate + NADPH + H(+) [RHEA:24284]
Step 4 of 5: homoserine kinase (EC 2.7.1.39). Genes: thrB (F1188_02575, A0A5M6IJ14)
  L-homoserine + ATP = O-phospho-L-homoserine + ADP + H(+) [RHEA:13985]

Not placed at a step:
Other members. Genes: F1188_00270 (A0A5M6IGG2)
